Coenzyme A biosynthesis in Pacificibacter maritimus

Class: Cofactor biosynthesis. Proteins placed by automatic annotation (unreviewed entries).

Sub-pathway: CoA from (R)-pantothenate
Step 1 of 5: pantothenate kinase (EC 2.7.1.33). Genes: coaX (EDD53_0219, A0A3N4UKB9)
  (R)-pantothenate + ATP = (R)-4'-phosphopantothenate + ADP + H(+) [RHEA:16373]
Step 3 of 5: phosphopantothenoylcysteine decarboxylase (EC 4.1.1.36); phosphopantothenate--cysteine ligase (CTP) (EC 6.3.2.5). Genes: coaBC (EDD53_1668, A0A3N4U950)
  N-[(R)-4-phosphopantothenoyl]-L-cysteine + H(+) = (R)-4'-phosphopantetheine + CO2 [RHEA:16793]
  (R)-4'-phosphopantothenate + L-cysteine + CTP = N-[(R)-4-phosphopantothenoyl]-L-cysteine + CMP + diphosphate + H(+) [RHEA:19397]
Step 4 of 5: pantetheine-phosphate adenylyltransferase (EC 2.7.7.3). Genes: coaD (EDD53_0278, A0A3N4VDZ5)
  (R)-4'-phosphopantetheine + ATP + H(+) = 3'-dephospho-CoA + diphosphate [RHEA:19801]
Step 5 of 5: dephospho-CoA kinase (EC 2.7.1.24). Genes: coaE (EDD53_2483, A0A3N4U1M2)
  3'-dephospho-CoA + ATP = ADP + CoA + H(+) [RHEA:18245]
